7,8-dihydroneopterin triphosphate biosynthesis in Phorcysia thermohydrogeniphila

Class: Cofactor biosynthesis. Proteins placed by automatic annotation (unreviewed entries).

Sub-pathway: 7,8-dihydroneopterin triphosphate from GTP
Step 1 of 1: GTP cyclohydrolase I (EC 3.5.4.16). Genes: folE (CLV27_0582, A0A4R1GLA3)
  GTP + H2O = 7,8-dihydroneopterin 3'-triphosphate + formate + H(+) [RHEA:17473]
